L-leucine biosynthesis in Rhodoferax saidenbachensis

Class: Amino-acid biosynthesis. Proteins placed by automatic annotation (unreviewed entries).

Sub-pathway: L-leucine from 3-methyl-2-oxobutanoate
Step 1 of 4: 2-isopropylmalate synthase (EC 2.3.3.13). Genes: leuA (RS694_07585, A0A1P8K8S5), leuA (RS694_15965, A0A1P8KCX5)
  3-methyl-2-oxobutanoate + acetyl-CoA + H2O = (2S)-2-isopropylmalate + CoA + H(+) [RHEA:21524]
Step 2 of 4: 3-isopropylmalate dehydratase (EC 4.2.1.33). Genes: leuD (RS694_06335, A0A1P8K854), leuC (RS694_06345, A0A1P8K872)
  (2R,3S)-3-isopropylmalate = (2S)-2-isopropylmalate [RHEA:32287]
Step 3 of 4: 3-isopropylmalate dehydrogenase (EC 1.1.1.85). Genes: leuB (RS694_06330, A0A1P8K860)
  (2R,3S)-3-isopropylmalate + NAD(+) = 4-methyl-2-oxopentanoate + CO2 + NADH [RHEA:32271]
Step 4 of 4: branched-chain-amino-acid transaminase (EC 2.6.1.42). Genes: ilvE (RS694_01280, A0A1P8K5P0)
  L-leucine + 2-oxoglutarate = 4-methyl-2-oxopentanoate + L-glutamate [RHEA:18321]
  L-valine + 2-oxoglutarate = 3-methyl-2-oxobutanoate + L-glutamate [RHEA:24813]
  L-isoleucine + 2-oxoglutarate = (S)-3-methyl-2-oxopentanoate + L-glutamate [RHEA:24801]
